A KEGG organism pathway
Organism: Prodigiosinella confusarubida ATCC 39006 (Prokaryotes > Bacteria > Enterobacteria > Prodigiosinella)
The steps and any description are KEGG's general ones. This genome's genes are matched to them by orthology.

## Reactions
  L-Tyrosine => L-Tyrosyl-tRNA(Tyr). ATP + L-Tyrosine + tRNA(Tyr) <=> AMP + Diphosphate + L-Tyrosyl-tRNA(Tyr) (R02918, EC 6.1.1.1). Catalysed by tyrosyl-tRNA synthetase: CWC46_12290.
  L-Alanine => L-Alanyl-tRNA. ATP + L-Alanine + tRNA(Ala) <=> AMP + Diphosphate + L-Alanyl-tRNA (R03038, EC 6.1.1.7). Catalysed by alanyl-tRNA synthetase: CWC46_08305, CWC46_17330.
  L-Arginine => L-Arginyl-tRNA(Arg). ATP + L-Arginine + tRNA(Arg) <=> AMP + Diphosphate + L-Arginyl-tRNA(Arg) (R03646, EC 6.1.1.19). Catalysed by arginyl-tRNA synthetase: CWC46_15310.
  L-Asparagine => L-Asparaginyl-tRNA(Asn). ATP + L-Asparagine + tRNA(Asn) <=> AMP + Diphosphate + L-Asparaginyl-tRNA(Asn) (R03648, EC 6.1.1.22). Catalysed by asparaginyl-tRNA synthetase: CWC46_11990.
  L-Asparaginyl-tRNA(Asn) => L-Aspartyl-tRNA(Asn). L-Asparaginyl-tRNA(Asn) + L-Glutamate + Orthophosphate + ADP <=> L-Aspartyl-tRNA(Asn) + L-Glutamine + ATP + H2O (R04212, EC 6.3.5.6). Catalysed by aspartyl-tRNA(Asn)/glutamyl-tRNA(Gln) amidotransferase subunit A: CWC46_01915.
  L-Cysteine => L-Cysteinyl-tRNA(Cys). ATP + L-Cysteine + tRNA(Cys) <=> AMP + Diphosphate + L-Cysteinyl-tRNA(Cys) (R03650, EC 6.1.1.16). Catalysed by cysteinyl-tRNA synthetase: CWC46_09645.
  L-Glutamine => Glutaminyl-tRNA. ATP + L-Glutamine + tRNA(Gln) <=> AMP + Diphosphate + Glutaminyl-tRNA (R03652, EC 6.1.1.18). Catalysed by glutaminyl-tRNA synthetase: CWC46_18230.
  Glutaminyl-tRNA => L-Glutamyl-tRNA(Gln). Glutaminyl-tRNA + L-Glutamate + Orthophosphate + ADP <=> L-Glutamyl-tRNA(Gln) + L-Glutamine + ATP + H2O (R03905, EC 6.3.5.7). Catalysed by aspartyl-tRNA(Asn)/glutamyl-tRNA(Gln) amidotransferase subunit A: CWC46_01915.
  Glycine => Glycyl-tRNA(Gly). ATP + Glycine + tRNA(Gly) <=> AMP + Diphosphate + Glycyl-tRNA(Gly) (R03654, EC 6.1.1.14). Catalysed by glycyl-tRNA synthetase alpha chain: glyQ (CWC46_01505); glycyl-tRNA synthetase beta chain: CWC46_01500.
  L-Histidine => L-Histidyl-tRNA(His). ATP + L-Histidine + tRNA(His) <=> AMP + Diphosphate + L-Histidyl-tRNA(His) (R03655, EC 6.1.1.21). Catalysed by histidyl-tRNA synthetase: CWC46_09130.
  L-Isoleucine => L-Isoleucyl-tRNA(Ile). ATP + L-Isoleucine + tRNA(Ile) <=> AMP + Diphosphate + L-Isoleucyl-tRNA(Ile) (R03656, EC 6.1.1.5). Catalysed by isoleucyl-tRNA synthetase: CWC46_05875.
  L-Leucine => L-Leucyl-tRNA. ATP + L-Leucine + tRNA(Leu) <=> AMP + Diphosphate + L-Leucyl-tRNA (R03657, EC 6.1.1.4). Catalysed by leucyl-tRNA synthetase: leuS (CWC46_18345).
  L-Lysine => L-Lysyl-tRNA. ATP + L-Lysine + tRNA(Lys) <=> AMP + Diphosphate + L-Lysyl-tRNA (R03658, EC 6.1.1.6). Catalysed by lysyl-tRNA synthetase, class II: lysS (CWC46_21705).
  L-Methionine => L-Methionyl-tRNA. ATP + L-Methionine + tRNA(Met) <=> AMP + Diphosphate + L-Methionyl-tRNA (R03659, EC 6.1.1.10). Catalysed by methionyl-tRNA synthetase: metG (CWC46_17895).
  L-Methionyl-tRNA + 10-Formyltetrahydrofolate <=> Tetrahydrofolate + N-Formylmethionyl-tRNA (R03940, EC 2.1.2.9). Catalysed by methionyl-tRNA formyltransferase: CWC46_13440, CWC46_04870.
  L-Phenylalanine => L-Phenylalanyl-tRNA(Phe). ATP + L-Phenylalanine + tRNA(Phe) <=> AMP + Diphosphate + L-Phenylalanyl-tRNA(Phe) (R03660, EC 6.1.1.20). Catalysed by phenylalanyl-tRNA synthetase alpha chain: CWC46_14655; phenylalanyl-tRNA synthetase beta chain: CWC46_14650.
  L-Proline => L-Prolyl-tRNA(Pro). ATP + L-Proline + tRNA(Pro) <=> AMP + Diphosphate + L-Prolyl-tRNA(Pro) (R03661, EC 6.1.1.15). Catalysed by prolyl-tRNA synthetase: proS (CWC46_07375).
  L-Serine => L-Seryl-tRNA(Ser). ATP + L-Serine + tRNA(Ser) <=> AMP + Diphosphate + L-Seryl-tRNA(Ser) (R03662, EC 6.1.1.11). Catalysed by seryl-tRNA synthetase: CWC46_15810.
  L-Threonine => L-Threonyl-tRNA(Thr). ATP + L-Threonine + tRNA(Thr) <=> AMP + Diphosphate + L-Threonyl-tRNA(Thr) (R03663, EC 6.1.1.3). Catalysed by threonyl-tRNA synthetase: CWC46_14675.
  L-Tryptophan => L-Tryptophanyl-tRNA(Trp). ATP + L-Tryptophan + tRNA(Trp) <=> AMP + Diphosphate + L-Tryptophanyl-tRNA(Trp) (R03664, EC 6.1.1.2). Catalysed by tryptophanyl-tRNA synthetase: trpS (CWC46_00545).
  L-Valine => L-Valyl-tRNA(Val). ATP + L-Valine + tRNA(Val) <=> AMP + Diphosphate + L-Valyl-tRNA(Val) (R03665, EC 6.1.1.9). Catalysed by valyl-tRNA synthetase: CWC46_00170.
  L-Aspartate => L-Aspartyl-tRNA(Asp). tRNA(Asp) + L-Aspartate + ATP <=> L-Aspartyl-tRNA(Asp) + Diphosphate + AMP (R05577, EC 6.1.1.12). Catalysed by aspartyl-tRNA synthetase: aspS (CWC46_15270).
  L-Glutamate => L-Glutamyl-tRNA(Glu). tRNA(Glu) + L-Glutamate + ATP <=> L-Glutamyl-tRNA(Glu) + Diphosphate + AMP (R05578, EC 6.1.1.17). Catalysed by glutamyl-tRNA synthetase: gltX (CWC46_08795).
  L-Serine => L-Seryl-tRNA(Sec). ATP + L-Serine + tRNA(Sec) <=> AMP + Diphosphate + L-Seryl-tRNA(Sec) (R08218, EC 6.1.1.11). Catalysed by seryl-tRNA synthetase: CWC46_15810.
  L-Seryl-tRNA(Sec) => L-Selenocysteinyl-tRNA(Sec). L-Seryl-tRNA(Sec) + Selenophosphoric acid <=> L-Selenocysteinyl-tRNA(Sec) + Orthophosphate (R08219, EC 2.9.1.1). Catalysed by L-seryl-tRNA(Ser) seleniumtransferase: CWC46_13085.

## Other genes on the map
  CWC46_08785: tRNA-Ala [K14218]
  CWC46_08790: tRNA-Ala [K14218]
  CWC46_00930: tRNA-Ala [K14218]
  CWC46_03655: tRNA-Ala [K14218]
  CWC46_04920: tRNA-Ala [K14218]
  CWC46_08320: tRNA-Arg [K14219]
  CWC46_09970: tRNA-Arg [K14219]
  CWC46_03860: tRNA-Arg [K14219]
  CWC46_10180: tRNA-Arg [K14219]
  CWC46_08325: tRNA-Arg [K14219]
  CWC46_08330: tRNA-Arg [K14219]
  CWC46_11165: tRNA-Asn [K14220]
  CWC46_16810: tRNA-Asn [K14220]
  CWC46_17440: tRNA-Asn [K14220]
  CWC46_03670: tRNA-Asp [K14221]
  CWC46_08465: tRNA-Asp [K14221]
  CWC46_08525: tRNA-Asp [K14221]
  CWC46_16770: tRNA-Cys [K14222]
  CWC46_18270: tRNA-Gln [K14223]
  CWC46_18275: tRNA-Gln [K14223]
  CWC46_18285: tRNA-Gln [K14223]
  CWC46_02245: tRNA-Glu [K14224]
  CWC46_02440: tRNA-Glu [K14224]
  CWC46_07415: tRNA-Glu [K14224]
  CWC46_08440: tRNA-Glu [K14224]
  CWC46_21700: tRNA-Gly [K14225]
  CWC46_02395: tRNA-Gly [K14225]
  CWC46_05255: tRNA-Gly [K14225]
  CWC46_05465: tRNA-Gly [K14225]
  CWC46_05495: tRNA-Gly [K14225]
  CWC46_16775: tRNA-Gly [K14225]
  CWC46_03865: tRNA-His [K14226]
  CWC46_00935: tRNA-Ile [K14227]
  CWC46_03650: tRNA-Ile [K14227]
  CWC46_04915: tRNA-Ile [K14227]
  CWC46_22105: tRNA-Leu [K14228]
  CWC46_18265: tRNA-Leu [K14228]
  CWC46_16765: tRNA-Leu [K14228]
  CWC46_00145: tRNA-Leu [K14228]
  CWC46_03870: tRNA-Leu [K14228]
  CWC46_21870: tRNA-Leu [K14228]
  CWC46_21875: tRNA-Leu [K14228]
  CWC46_21880: tRNA-Leu [K14228]
  CWC46_08810: tRNA-Lys [K14229]
  CWC46_18015: tRNA-Lys [K14229]
  CWC46_18020: tRNA-Lys [K14229]
  CWC46_16795: tRNA-Lys [K14229]
  CWC46_18260: tRNA-Met [K14230]
  CWC46_18280: tRNA-Met [K14230]
  CWC46_19600: tRNA-Met [K14230]
  CWC46_19605: tRNA-Met [K14230]
  CWC46_22060: tRNA-Met [K14230]
  CWC46_22225: tRNA-Met [K14230]
  CWC46_19760: tRNA-Phe [K14231]
  CWC46_22415: tRNA-Phe [K14231]
  CWC46_02110: tRNA-Pro [K14232]
  CWC46_16365: tRNA-Pro [K14232]
  CWC46_03875: tRNA-Pro [K14232]
  CWC46_11645: tRNA-Ser [K14233]
  CWC46_09550: tRNA-Ser [K14233]
  CWC46_08315: tRNA-Ser [K14233]
  CWC46_15355: tRNA-Ser [K14233]
  CWC46_11175: tRNA-Ser [K14233]
  CWC46_02390: tRNA-Thr [K14234]
  CWC46_02405: tRNA-Thr [K14234]
  CWC46_08455: tRNA-Thr [K14234]
  CWC46_07680: tRNA-Thr [K14234]
  CWC46_03675: tRNA-Trp [K14235]
  CWC46_02400: tRNA-Tyr [K14236]
  CWC46_13985: tRNA-Tyr [K14236]
  CWC46_08800: tRNA-Val [K14237]
  CWC46_08805: tRNA-Val [K14237]
  CWC46_12205: tRNA-Val [K14237]
  CWC46_12210: tRNA-Val [K14237]

Name of this pathway: Aminoacyl-tRNA biosynthesis - Prodigiosinella confusarubida ATCC 39006
KEGG pathway serq00970
Class: Genetic Information Processing > Translation
